Organism: Hordeum vulgare
Source: MapMan bin assignment (PLAZA 5.0)

Genes assigned to this bin (10):
Horvu_MOREX_1H01G502100, Horvu_MOREX_2H01G596400, Horvu_MOREX_2H01G136000, Horvu_MOREX_1H01G502300, Horvu_MOREX_2H01G135700, Horvu_MOREX_7H01G202000, Horvu_MOREX_5H01G119200, Horvu_MOREX_3H01G725000, Horvu_MOREX_2H01G787400, Horvu_MOREX_1H01G334700

MapMan bin: Protein translocation > endoplasmic reticulum > co-translational insertion system > SRP (signal recognition particle) complex > component SRP54
Identifier: 23.3.1.1.5
Parent bin: Protein translocation > endoplasmic reticulum > co-translational insertion system > SRP (signal recognition particle) complex
